EMBL GEMs Propionispira raffinosivorans DSM 20765: Glyoxylate and dicarboxylate metabolism
Organism: Propionispira raffinosivorans DSM 20765
3 reactions and 3 genes.
The model file names no subsystems; reactions are grouped by the subsystem or pathway that their identifiers have in BiGG, VMH, KEGG or MetaCyc, so a group may be only a fragment of its pathway.

reaction | equation | compartment | EC | gene rule | PMID
GLYCTO1: Glycolate oxidase | Glycolate + O2 -> Glyoxylate + Hydrogen peroxide | cytosol | 1.1.3.15 | WP_019553400.1 | -
GLXO1: Glyoxylate oxidase | Glyoxylate + H2O + NAD+ -> 2 H+ + NADH + Oxalate | cytosol | - | WP_019553387.1 or WP_019553915.1 | -
SPT_syn: Serine-glyoxilate aminotransferase | Glyoxylate + L-Serine <-> Glycine + Hydroxypyruvate | cytosol | 2.6.1.45 | - | -

Genes: WP_019553387.1, WP_019553915.1, WP_019553400.1